Photosynthesis > photophosphorylation > photosystem II > repair and reassembly cycle > assembly factor (HHL1)
Brassica rapa, MapMan bin assignment (PLAZA 5.0)

Identifier: 1.1.1.4.6
Parent bin: Photosynthesis > photophosphorylation > photosystem II > repair and reassembly cycle

Genes assigned to this bin (1):
- BraA07t30869Z
